A KEGG organism pathway
Organism: Fictibacillus enclensis (Prokaryotes > Bacteria > Bacilli > Fictibacillus)
Derived from the reference map by orthology, which does not show that the pathway is active here.
Only part of this genome's gene assignments is listed here.

[Reaction sequence 1 (genes listed for only part of it)]
1) D-Ribulose 5-phosphate + Formaldehyde <=> D-arabino-Hex-3-ulose 6-phosphate (R05338, EC 4.1.2.43). Catalysed by 3-hexulose-6-phosphate synthase: hxlA (QNH15_20745).
2) D-arabino-Hex-3-ulose 6-phosphate <=> D-Fructose 6-phosphate (R05339, EC 5.3.1.27). Catalysed by 6-phospho-3-hexuloisomerase: hxlB (QNH15_16510), hxlB (QNH15_20750).
3) D-Fructose 6-phosphate => D-Fructose 1,6-bisphosphate. ATP + D-Fructose 6-phosphate <=> ADP + D-Fructose 1,6-bisphosphate (R00756, EC 2.7.1.11). Catalysed by 6-phosphofructokinase 1: pfkA (QNH15_17480).
4) D-Fructose 1,6-bisphosphate <=> D-Glyceraldehyde 3-phosphate. Reaction R01068.

[Reaction sequence 2 (genes listed for only part of it)]
1) 3-Phospho-D-glycerate => 3-Phosphonooxypyruvate. 3-Phospho-D-glycerate + NAD+ <=> 3-Phosphonooxypyruvate + NADH + H+ (R01513, EC 1.1.1.95). Catalysed by D-3-phosphoglycerate dehydrogenase / 2-oxoglutarate reductase: QNH15_22325.
2) 3-Phosphonooxypyruvate => O-Phospho-L-serine. O-Phospho-L-serine + 2-Oxoglutarate <=> 3-Phosphonooxypyruvate + L-Glutamate (R04173, EC 2.6.1.52). Catalysed by phosphoserine aminotransferase: serC (QNH15_05005).
3) O-Phospho-L-serine => L-Serine. Reaction R00582.

[Further reactions]
* Glycine => L-Serine. 5,10-Methylenetetrahydrofolate + Glycine + H2O <=> Tetrahydrofolate + L-Serine (R00945, EC 2.1.2.1). Catalysed by glycine hydroxymethyltransferase: glyA (QNH15_25105).
* 2-Phospho-D-glycerate <=> Phosphoenolpyruvate. 2-Phospho-D-glycerate <=> Phosphoenolpyruvate + H2O (R00658, EC 4.2.1.11). Catalysed by enolase 1/2/3: eno (QNH15_21115).
* Phosphoenolpyruvate => Oxaloacetate. Orthophosphate + Oxaloacetate <=> H2O + Phosphoenolpyruvate + CO2 (R00345, EC 4.1.1.31). Catalysed by phosphoenolpyruvate carboxylase: ppc (QNH15_06875).
* Oxaloacetate => (S)-Malate. (S)-Malate + NAD+ <=> Oxaloacetate + NADH + H+ (R00342, EC 1.1.1.37). Catalysed by malate dehydrogenase: mdh (QNH15_17445).
* Acetate <=> Acetyl phosphate. ATP + Acetate <=> ADP + Acetyl phosphate (R00315, EC 2.7.2.1). Catalysed by acetate kinase: QNH15_17595.
* Acetyl phosphate <=> Acetyl-CoA. Acetyl-CoA + Orthophosphate <=> CoA + Acetyl phosphate (R00230, EC 2.3.1.8). Catalysed by phosphate acetyltransferase: pta (QNH15_25410).
* Acetate <=> Acetyl-CoA. ATP + Acetate + CoA <=> AMP + Diphosphate + Acetyl-CoA (R00235, EC 6.2.1.1). Catalysed by acetyl-CoA synthetase: QNH15_17630, acsA (QNH15_17690).
* (2R)-O-Phospho-3-sulfolactate => (2R)-3-Sulfolactate. (2R)-O-Phospho-3-sulfolactate + H2O <=> (2R)-3-Sulfolactate + Orthophosphate (R05789, EC 3.1.3.71). Catalysed by 2-phosphosulfolactate phosphatase: QNH15_13030.
* (2R)-3-Sulfolactate => 3-Sulfopyruvate. (2R)-3-Sulfolactate + NAD+ <=> 3-Sulfopyruvate + NADH + H+ (R07136, EC 1.1.1.37). Catalysed by malate dehydrogenase: mdh.
* D-Fructose 1,6-bisphosphate => D-Fructose 6-phosphate. D-Fructose 1,6-bisphosphate + H2O <=> D-Fructose 6-phosphate + Orthophosphate (R00762, EC 3.1.3.11). Catalysed by fructose-1,6-bisphosphatase II: glpX (QNH15_22175), glpX (QNH15_25225).
* L-Serine => 5,10-Methylenetetrahydromethanopterin. L-Serine + 5,6,7,8-Tetrahydromethanopterin <=> 5,10-Methylenetetrahydromethanopterin + Glycine + H2O (R09099, EC 2.1.2.1). Catalysed by glycine hydroxymethyltransferase: glyA.
* 2-Phospho-D-glycerate <=> 3-Phospho-D-glycerate (R01518, EC 5.4.2.12). Catalysed by 2,3-bisphosphoglycerate-independent phosphoglycerate mutase: gpmI (QNH15_21120).
* Formate => CO2. Formate + NAD+ <=> H+ + CO2 + NADH (R00519, EC 1.17.1.9). Catalysed by formate dehydrogenase major subunit: fdhF (QNH15_12875), fdhF (QNH15_18440), fdhF (QNH15_23095), fdhF (QNH15_24490).
* Formaldehyde => Formate. Formaldehyde + NAD+ + H2O <=> Formate + NADH + H+ (R00604, EC 1.2.1.46). Catalysed by glutathione-independent formaldehyde dehydrogenase: fdhA (QNH15_16025).
* S-(Hydroxymethyl)glutathione => S-Formylglutathione. S-(Hydroxymethyl)glutathione + NAD+ <=> S-Formylglutathione + NADH + H+ (R06983, EC 1.1.1.284). Catalysed by S-(hydroxymethyl)glutathione dehydrogenase / alcohol dehydrogenase: QNH15_20760, QNH15_23060.

Name of this pathway: Methane metabolism - Fictibacillus enclensis
KEGG pathway fec00680
Class: Metabolism > Energy metabolism

[Modules complete in this genome]
* Formaldehyde assimilation, ribulose monophosphate pathway (M00345)
